# Protein degradation > peptide tagging > Homologous-to-Ubiquitin (HUB)-anchor addition

Organism: Chondrus crispus
Source: MapMan bin assignment (Mercator4 X4, Ensembl Plants 39)

Protein degradation > peptide tagging > Homologous-to-Ubiquitin (HUB)-anchor addition > HUB ubiquitin-fold protein (1):
- CHC_T00005904001 (hypothetical protein)

Identifier: 19.4.4
Parent bin: Protein degradation > peptide tagging
Child terms with annotated genes: Protein degradation > peptide tagging > Homologous-to-Ubiquitin (HUB)-anchor addition > HUB ubiquitin-fold protein (1)
